A KEGG organism pathway
Organism: Saccoglossus kowalevskii (acorn worm) (Eukaryotes > Animals > other Deuterostomes > Hemichordates)
Genes are placed on KEGG's reference pathway by orthology. The organism may not use every step.

[Reaction sequence 1]
1) Acetyl-[acyl-carrier protein] + Malonyl-[acyl-carrier protein] => Acetoacetyl-[acp]. Acetyl-[acyl-carrier protein] + Malonyl-[acyl-carrier protein] <=> Acetoacetyl-[acp] + CO2 + Acyl-carrier protein (R04355, EC 2.3.1.179, 2.3.1.85). Catalysed by fatty acid synthase, animal type: 100369299, 100369443, 100370573, 100374692, 100376755, 102807132; 3-oxoacyl-[acyl-carrier-protein] synthase II: 100374758.
2) Acetoacetyl-[acp] <=> (3R)-3-Hydroxybutanoyl-[acyl-carrier protein]. (3R)-3-Hydroxybutanoyl-[acyl-carrier protein] + NADP+ <=> Acetoacetyl-[acp] + NADPH + H+ (R04533, EC 2.3.1.85, 1.1.1.-). Catalysed by fatty acid synthase, animal type: 100369299, 100369443, 100370573, 100374692, 100376755, 102807132; carbonyl reductase 4 / 3-oxoacyl-[acyl-carrier protein] reductase beta subunit: 100378185.
3) (3R)-3-Hydroxybutanoyl-[acyl-carrier protein] <=> But-2-enoyl-[acyl-carrier protein]. (3R)-3-Hydroxybutanoyl-[acyl-carrier protein] <=> But-2-enoyl-[acyl-carrier protein] + H2O (R04428, EC 2.3.1.85). Catalysed by fatty acid synthase, animal type: 100369299, 100369443, 100370573, 100374692, 100376755, 102807132.
4) But-2-enoyl-[acyl-carrier protein] <=> Butyryl-[acp]. Butyryl-[acp] + NADP+ <=> But-2-enoyl-[acyl-carrier protein] + NADPH + H+ (R04430, EC 2.3.1.85, 1.3.1.-). Catalysed by fatty acid synthase, animal type: 100369299, 100369443, 100370573, 100374692, 100376755, 102807132; mitochondrial enoyl-[acyl-carrier protein] reductase / trans-2-enoyl-CoA reductase: 100371192, 102803511.
5) Butyryl-[acp] + Malonyl-[acyl-carrier protein] => 3-Oxohexanoyl-[acp]. Butyryl-[acp] + Malonyl-[acyl-carrier protein] <=> 3-Oxohexanoyl-[acp] + CO2 + Acyl-carrier protein (R04952, EC 2.3.1.179, 2.3.1.85). Catalysed by fatty acid synthase, animal type: 100369299, 100369443, 100370573, 100374692, 100376755, 102807132; 3-oxoacyl-[acyl-carrier-protein] synthase II: 100374758.
6) 3-Oxohexanoyl-[acp] <=> (3R)-3-Hydroxyhexanoyl-[acyl-carrier protein]. (3R)-3-Hydroxyhexanoyl-[acyl-carrier protein] + NADP+ <=> 3-Oxohexanoyl-[acp] + NADPH + H+ (R04953, EC 2.3.1.85, 1.1.1.-). Catalysed by fatty acid synthase, animal type: 100369299, 100369443, 100370573, 100374692, 100376755, 102807132; carbonyl reductase 4 / 3-oxoacyl-[acyl-carrier protein] reductase beta subunit: 100378185.
7) (3R)-3-Hydroxyhexanoyl-[acyl-carrier protein] <=> trans-Hex-2-enoyl-[acp]. (3R)-3-Hydroxyhexanoyl-[acyl-carrier protein] <=> trans-Hex-2-enoyl-[acp] + H2O (R04954, EC 2.3.1.85). Catalysed by fatty acid synthase, animal type: 100369299, 100369443, 100370573, 100374692, 100376755, 102807132.
8) trans-Hex-2-enoyl-[acp] <=> Hexanoyl-[acp]. Hexanoyl-[acp] + NADP+ <=> trans-Hex-2-enoyl-[acp] + NADPH + H+ (R04956, EC 2.3.1.85, 1.3.1.-). Catalysed by fatty acid synthase, animal type: 100369299, 100369443, 100370573, 100374692, 100376755, 102807132; mitochondrial enoyl-[acyl-carrier protein] reductase / trans-2-enoyl-CoA reductase: 100371192, 102803511.
9) Hexanoyl-[acp] + Malonyl-[acyl-carrier protein] => 3-Oxooctanoyl-[acp]. Hexanoyl-[acp] + Malonyl-[acyl-carrier protein] <=> 3-Oxooctanoyl-[acp] + CO2 + Acyl-carrier protein (R04957, EC 2.3.1.179, 2.3.1.85). Catalysed by fatty acid synthase, animal type: 100369299, 100369443, 100370573, 100374692, 100376755, 102807132; 3-oxoacyl-[acyl-carrier-protein] synthase II: 100374758.
10) 3-Oxooctanoyl-[acp] <=> (3R)-3-Hydroxyoctanoyl-[acyl-carrier protein]. (3R)-3-Hydroxyoctanoyl-[acyl-carrier protein] + NADP+ <=> 3-Oxooctanoyl-[acp] + NADPH + H+ (R04536, EC 2.3.1.85, 1.1.1.-). Catalysed by fatty acid synthase, animal type: 100369299, 100369443, 100370573, 100374692, 100376755, 102807132; carbonyl reductase 4 / 3-oxoacyl-[acyl-carrier protein] reductase beta subunit: 100378185.
11) (3R)-3-Hydroxyoctanoyl-[acyl-carrier protein] <=> trans-Oct-2-enoyl-[acp]. (3R)-3-Hydroxyoctanoyl-[acyl-carrier protein] <=> trans-Oct-2-enoyl-[acp] + H2O (R04537, EC 2.3.1.85). Catalysed by fatty acid synthase, animal type: 100369299, 100369443, 100370573, 100374692, 100376755, 102807132.
12) trans-Oct-2-enoyl-[acp] <=> Octanoyl-[acp]. Octanoyl-[acp] + NADP+ <=> trans-Oct-2-enoyl-[acp] + NADPH + H+ (R04959, EC 2.3.1.85, 1.3.1.-). Catalysed by fatty acid synthase, animal type: 100369299, 100369443, 100370573, 100374692, 100376755, 102807132; mitochondrial enoyl-[acyl-carrier protein] reductase / trans-2-enoyl-CoA reductase: 100371192, 102803511.
13) Octanoyl-[acp] + Malonyl-[acyl-carrier protein] => 3-Oxodecanoyl-[acp]. Octanoyl-[acp] + Malonyl-[acyl-carrier protein] <=> 3-Oxodecanoyl-[acp] + CO2 + Acyl-carrier protein (R04960, EC 2.3.1.179, 2.3.1.85). Catalysed by fatty acid synthase, animal type: 100369299, 100369443, 100370573, 100374692, 100376755, 102807132; 3-oxoacyl-[acyl-carrier-protein] synthase II: 100374758.
14) 3-Oxodecanoyl-[acp] <=> (3R)-3-Hydroxydecanoyl-[acyl-carrier protein]. (3R)-3-Hydroxydecanoyl-[acyl-carrier protein] + NADP+ <=> 3-Oxodecanoyl-[acp] + NADPH (R04534, EC 2.3.1.85, 1.1.1.-). Catalysed by fatty acid synthase, animal type: 100369299, 100369443, 100370573, 100374692, 100376755, 102807132; carbonyl reductase 4 / 3-oxoacyl-[acyl-carrier protein] reductase beta subunit: 100378185.
15) (3R)-3-Hydroxydecanoyl-[acyl-carrier protein] <=> trans-Dec-2-enoyl-[acp]. (3R)-3-Hydroxydecanoyl-[acyl-carrier protein] <=> trans-Dec-2-enoyl-[acp] + H2O (R04535, EC 2.3.1.85). Catalysed by fatty acid synthase, animal type: 100369299, 100369443, 100370573, 100374692, 100376755, 102807132.
16) trans-Dec-2-enoyl-[acp] <=> Decanoyl-[acp]. Decanoyl-[acp] + NADP+ <=> trans-Dec-2-enoyl-[acp] + NADPH + H+ (R04962, EC 2.3.1.85, 1.3.1.-). Catalysed by fatty acid synthase, animal type: 100369299, 100369443, 100370573, 100374692, 100376755, 102807132; mitochondrial enoyl-[acyl-carrier protein] reductase / trans-2-enoyl-CoA reductase: 100371192, 102803511.
17) Decanoyl-[acp] + Malonyl-[acyl-carrier protein] => 3-Oxododecanoyl-[acp]. Decanoyl-[acp] + Malonyl-[acyl-carrier protein] <=> 3-Oxododecanoyl-[acp] + CO2 + Acyl-carrier protein (R04963, EC 2.3.1.179, 2.3.1.85). Catalysed by fatty acid synthase, animal type: 100369299, 100369443, 100370573, 100374692, 100376755, 102807132; 3-oxoacyl-[acyl-carrier-protein] synthase II: 100374758.
18) 3-Oxododecanoyl-[acp] <=> (3R)-3-Hydroxydodecanoyl-[acyl-carrier protein]. (3R)-3-Hydroxydodecanoyl-[acyl-carrier protein] + NADP+ <=> 3-Oxododecanoyl-[acp] + NADPH + H+ (R04964, EC 2.3.1.85, 1.1.1.-). Catalysed by fatty acid synthase, animal type: 100369299, 100369443, 100370573, 100374692, 100376755, 102807132; carbonyl reductase 4 / 3-oxoacyl-[acyl-carrier protein] reductase beta subunit: 100378185.
19) (3R)-3-Hydroxydodecanoyl-[acyl-carrier protein] <=> trans-Dodec-2-enoyl-[acp]. (3R)-3-Hydroxydodecanoyl-[acyl-carrier protein] <=> trans-Dodec-2-enoyl-[acp] + H2O (R04965, EC 2.3.1.85). Catalysed by fatty acid synthase, animal type: 100369299, 100369443, 100370573, 100374692, 100376755, 102807132.
20) trans-Dodec-2-enoyl-[acp] <=> Dodecanoyl-[acyl-carrier protein]. Dodecanoyl-[acyl-carrier protein] + NADP+ <=> trans-Dodec-2-enoyl-[acp] + NADPH + H+ (R04725, EC 2.3.1.85, 1.3.1.-). Catalysed by fatty acid synthase, animal type: 100369299, 100369443, 100370573, 100374692, 100376755, 102807132; mitochondrial enoyl-[acyl-carrier protein] reductase / trans-2-enoyl-CoA reductase: 100371192, 102803511.
21) Dodecanoyl-[acyl-carrier protein] + Malonyl-[acyl-carrier protein] => 3-Oxotetradecanoyl-[acp]. Dodecanoyl-[acyl-carrier protein] + Malonyl-[acyl-carrier protein] <=> 3-Oxotetradecanoyl-[acp] + CO2 + Acyl-carrier protein (R04726, EC 2.3.1.179, 2.3.1.85). Catalysed by fatty acid synthase, animal type: 100369299, 100369443, 100370573, 100374692, 100376755, 102807132; 3-oxoacyl-[acyl-carrier-protein] synthase II: 100374758.
22) 3-Oxotetradecanoyl-[acp] <=> (3R)-3-Hydroxytetradecanoyl-[acyl-carrier protein]. (3R)-3-Hydroxytetradecanoyl-[acyl-carrier protein] + NADP+ <=> 3-Oxotetradecanoyl-[acp] + NADPH + H+ (R04566, EC 2.3.1.85, 1.1.1.-). Catalysed by fatty acid synthase, animal type: 100369299, 100369443, 100370573, 100374692, 100376755, 102807132; carbonyl reductase 4 / 3-oxoacyl-[acyl-carrier protein] reductase beta subunit: 100378185.
23) (3R)-3-Hydroxytetradecanoyl-[acyl-carrier protein] <=> trans-Tetradec-2-enoyl-[acp]. (3R)-3-Hydroxytetradecanoyl-[acyl-carrier protein] <=> trans-Tetradec-2-enoyl-[acp] + H2O (R04568, EC 2.3.1.85). Catalysed by fatty acid synthase, animal type: 100369299, 100369443, 100370573, 100374692, 100376755, 102807132.
24) trans-Tetradec-2-enoyl-[acp] <=> Tetradecanoyl-[acp]. Tetradecanoyl-[acp] + NADP+ <=> trans-Tetradec-2-enoyl-[acp] + NADPH + H+ (R04967, EC 2.3.1.85, 1.3.1.-). Catalysed by fatty acid synthase, animal type: 100369299, 100369443, 100370573, 100374692, 100376755, 102807132; mitochondrial enoyl-[acyl-carrier protein] reductase / trans-2-enoyl-CoA reductase: 100371192, 102803511.
25) Tetradecanoyl-[acp] + Malonyl-[acyl-carrier protein] => 3-Oxohexadecanoyl-[acp]. Tetradecanoyl-[acp] + Malonyl-[acyl-carrier protein] <=> 3-Oxohexadecanoyl-[acp] + CO2 + Acyl-carrier protein (R04968, EC 2.3.1.179, 2.3.1.85). Catalysed by fatty acid synthase, animal type: 100369299, 100369443, 100370573, 100374692, 100376755, 102807132; 3-oxoacyl-[acyl-carrier-protein] synthase II: 100374758.
26) 3-Oxohexadecanoyl-[acp] <=> (3R)-3-Hydroxypalmitoyl-[acyl-carrier protein]. (3R)-3-Hydroxypalmitoyl-[acyl-carrier protein] + NADP+ <=> 3-Oxohexadecanoyl-[acp] + NADPH + H+ (R04543, EC 2.3.1.85, 1.1.1.-). Catalysed by fatty acid synthase, animal type: 100369299, 100369443, 100370573, 100374692, 100376755, 102807132; carbonyl reductase 4 / 3-oxoacyl-[acyl-carrier protein] reductase beta subunit: 100378185.
27) (3R)-3-Hydroxypalmitoyl-[acyl-carrier protein] <=> trans-Hexadec-2-enoyl-[acp]. (3R)-3-Hydroxypalmitoyl-[acyl-carrier protein] <=> trans-Hexadec-2-enoyl-[acp] + H2O (R04544, EC 2.3.1.85). Catalysed by fatty acid synthase, animal type: 100369299, 100369443, 100370573, 100374692, 100376755, 102807132.
28) trans-Hexadec-2-enoyl-[acp] <=> Hexadecanoyl-[acp]. Hexadecanoyl-[acp] + NADP+ <=> trans-Hexadec-2-enoyl-[acp] + NADPH + H+ (R04970, EC 2.3.1.85, 1.3.1.-). Catalysed by fatty acid synthase, animal type: 100369299, 100369443, 100370573, 100374692, 100376755, 102807132; mitochondrial enoyl-[acyl-carrier protein] reductase / trans-2-enoyl-CoA reductase: 100371192, 102803511.

[Reaction sequence 2 (genes listed for only part of it)]
1) Acetyl-CoA <=> Malonyl-CoA. Reaction R00742. No gene is listed for this step.
2) Malonyl-CoA => Malonyl-[acyl-carrier protein]. Malonyl-CoA + Acyl-carrier protein <=> CoA + Malonyl-[acyl-carrier protein] (R01626, EC 2.3.1.39, 2.3.1.85). Catalysed by [acyl-carrier-protein] S-malonyltransferase: 100366955; fatty acid synthase, animal type: 100369299, 100369443, 100370573, 100374692, 100376755, 102807132.
3) From the substrate of step 1: Acetyl-CoA => Acetyl-[acyl-carrier protein]. Acetyl-CoA + Acyl-carrier protein <=> CoA + Acetyl-[acyl-carrier protein] (R01624, EC 2.3.1.85). Catalysed by fatty acid synthase, animal type: 100369299, 100369443, 100370573, 100374692, 100376755, 102807132.
4) Acetyl-[acyl-carrier protein] + Malonyl-[acyl-carrier protein] => Acetoacetyl-[acp]. Reaction R04355 (100369299, 100369443, 100370573, 100374692, 100376755, 102807132, 100374758), as in step 1 of reaction sequence 1.

[Further reactions]
* Hexadecanoic acid => Palmitoyl-CoA. ATP + Hexadecanoic acid + CoA <=> AMP + Palmitoyl-CoA + Diphosphate (R01280, EC 6.2.1.3). Catalysed by long-chain-fatty-acid---CoA ligase: 100368901, 100373068, 102808341; long-chain-fatty-acid---CoA ligase: 100372454.
* Acyl-[acyl-carrier protein] + Malonyl-[acyl-carrier protein] => 3-Oxoacyl-[acyl-carrier protein]. Acyl-[acyl-carrier protein] + Malonyl-[acyl-carrier protein] <=> 3-Oxoacyl-[acyl-carrier protein] + CO2 + Acyl-carrier protein (R02768, EC 2.3.1.179). Catalysed by 3-oxoacyl-[acyl-carrier-protein] synthase II: 100374758.
* 3-Oxoacyl-[acyl-carrier protein] <=> (3R)-3-Hydroxyacyl-[acyl-carrier protein]. (3R)-3-Hydroxyacyl-[acyl-carrier protein] + NADP+ <=> 3-Oxoacyl-[acyl-carrier protein] + NADPH + H+ (R02767, EC 1.1.1.-). Catalysed by carbonyl reductase 4 / 3-oxoacyl-[acyl-carrier protein] reductase beta subunit: 100378185.
* trans-2,3-Dehydroacyl-[acyl-carrier protein] <=> Acyl-[acyl-carrier protein]. Acyl-[acyl-carrier protein] + NADP+ <=> trans-2,3-Dehydroacyl-[acyl-carrier protein] + NADPH + H+ (R01404, EC 1.3.1.-). Catalysed by fatty acid synthase, animal type: 100369299, 100369443, 100370573, 100374692, 100376755, 102807132; mitochondrial enoyl-[acyl-carrier protein] reductase / trans-2-enoyl-CoA reductase: 100371192, 102803511.
* Hexadecanoyl-[acp] + Malonyl-[acyl-carrier protein] => 3-Oxostearoyl-[acp]. Hexadecanoyl-[acp] + Malonyl-[acyl-carrier protein] <=> 3-Oxostearoyl-[acp] + Acyl-carrier protein + CO2 (R07762, EC 2.3.1.179). Catalysed by 3-oxoacyl-[acyl-carrier-protein] synthase II: 100374758.
* Tetradecanoyl-[acp] => Tetradecanoic acid. Tetradecanoyl-[acp] + H2O <=> Acyl-carrier protein + Tetradecanoic acid (R08159, EC 3.1.2.14). Catalysed by fatty acid synthase, animal type: 100369299, 100369443, 100370573, 100374692, 100376755, 102807132.
* Hexadecanoyl-[acp] => Hexadecanoic acid. Hexadecanoyl-[acp] + H2O <=> Acyl-carrier protein + Hexadecanoic acid (R01706, EC 2.3.1.85). Catalysed by fatty acid synthase, animal type: 100369299, 100369443, 100370573, 100374692, 100376755, 102807132.
* Malonyl-CoA + Acetyl-CoA => Long-chain fatty acid. Acetyl-CoA + n Malonyl-CoA + 2n NADPH + 2n H+ <=> Long-chain fatty acid + n CO2 + 2n NADP+ + (n+1) CoA + n H2O (R05188, EC 2.3.1.85). Catalysed by fatty acid synthase, animal type: 100369299, 100369443, 100370573, 100374692, 100376755, 102807132.
* Long-chain fatty acid => Long-chain acyl-CoA. ATP + Long-chain fatty acid + CoA <=> AMP + Diphosphate + Long-chain acyl-CoA (R00390, EC 6.2.1.3). Catalysed by long-chain-fatty-acid---CoA ligase: 100368901, 100373068, 102808341; long-chain-fatty-acid---CoA ligase: 100372454.
* Malonate => Malonyl-CoA. ATP + Malonate + CoA <=> AMP + Diphosphate + Malonyl-CoA (R12300, EC 6.2.1.76, 6.2.1.-). Catalysed by malonyl-CoA/methylmalonyl-CoA synthetase: 102806707, 102808696.

[Other genes on the map]
* 100375092: acyl carrier protein, mitochondrial-like [K03955]
* 100371512: estradiol 17 beta-dehydrogenase 8-like [K13370; EC 1.1.1.62, 1.1.1.239]

Name of this pathway: Fatty acid biosynthesis - Saccoglossus kowalevskii (acorn worm)
KEGG pathway sko00061
Class: Metabolism > Lipid metabolism

[Modules complete in this genome]
* beta-Oxidation, acyl-CoA synthesis (M00086)
* Fatty acid biosynthesis, elongation (M00083)
